Organism: Capnocytophaga canimorsus Cc5, genome GCF_000220625.1 (Bacteroidota); 2 of 2 orthologous groups of one pathway present.

- AdhE, Succinate-semialdehyde dehydrogenase (COG1012; EC 1.2.1.16): CCAN_RS03455 (WP_013996831.1, 541 aa), CCAN_RS08500 (WP_013997892.1, 528 aa)
- PutA, Proline dehydrogenase (COG0506; EC 1.5.5.2): CCAN_RS04140 (WP_041913556.1, 390 aa)

Pathway or system: Proline degradation.
